NAD(+) biosynthesis in Actinomadura rayongensis

Class: Cofactor biosynthesis. Proteins placed by automatic annotation (unreviewed entries).

Sub-pathway: iminoaspartate from L-aspartate (oxidase route)
Step 1 of 1: L-aspartate oxidase (EC 1.4.3.16). Genes: GQ466_12015 (A0A6I4W921)
  L-aspartate + O2 = iminosuccinate + H2O2 [RHEA:25876]

Sub-pathway: nicotinate D-ribonucleotide from nicotinate
Step 1 of 1: nicotinate phosphoribosyltransferase (EC 6.3.4.21). Genes: GQ466_02260 (A0A6I4VWX8)
  5-phospho-alpha-D-ribose 1-diphosphate + nicotinate + ATP + H2O = nicotinate beta-D-ribonucleotide + ADP + phosphate + diphosphate [RHEA:36163]

Sub-pathway: quinolinate from iminoaspartate
Step 1 of 1: quinolinate synthase (EC 2.5.1.72). Genes: nadA (GQ466_07545, A0A6I4W6I8)
  iminosuccinate + dihydroxyacetone phosphate = quinolinate + phosphate + 2 H2O + H(+) [RHEA:25888]

Sub-pathway: nicotinate D-ribonucleotide from quinolinate
Step 1 of 1: nicotinate-nucleotide diphosphorylase (carboxylating) (EC 2.4.2.19). Genes: GQ466_12010 (A0A6I4WCI7)
  nicotinate beta-D-ribonucleotide + CO2 + diphosphate = quinolinate + 5-phospho-alpha-D-ribose 1-diphosphate + 2 H(+) [RHEA:12733]

Sub-pathway: deamido-NAD(+) from nicotinate D-ribonucleotide
Step 1 of 1: nicotinate-nucleotide adenylyltransferase (EC 2.7.7.18). Genes: nadD (GQ466_17360, A0A6I4W9E3)
  nicotinate beta-D-ribonucleotide + ATP + H(+) = deamido-NAD(+) + diphosphate [RHEA:22860]

Sub-pathway: NAD(+) from deamido-NAD(+) (L-Gln route)
Step 1 of 1: NAD(+) synthase (glutamine-hydrolyzing) (EC 6.3.5.1). Genes: nadE (GQ466_07385, A0A6I4W302)
  deamido-NAD(+) + L-glutamine + ATP + H2O = L-glutamate + AMP + diphosphate + NAD(+) + H(+) [RHEA:24384]
